Selenocysteinyl-tRNA(Sec) biosynthesis in Lactobacillus pasteurii DSM 23907 = CRBIP 24.76

Class: Aminoacyl-tRNA biosynthesis. Proteins placed by automatic annotation (unreviewed entries).

Sub-pathway: L-seryl-tRNA(Sec) from L-serine and tRNA(Sec)
Step 1 of 1: serine--tRNA ligase (EC 6.1.1.11). Genes: serS (BN53_08585, I7IY32)
  tRNA(Sec) + L-serine + ATP = L-seryl-tRNA(Sec) + AMP + diphosphate + H(+) [RHEA:42580]
  tRNA(Ser) + L-serine + ATP = L-seryl-tRNA(Ser) + AMP + diphosphate + H(+) [RHEA:12292]
